A KEGG organism pathway
Organism: Capricornis sumatraensis (Sumatran serow) (Eukaryotes > Animals > Mammals > Artiodactyla)
The steps and any description are KEGG's general ones. This genome's genes are matched to them by orthology.

[Reaction sequence 1]
1. Lactosylceramide => GM3. CMP-N-acetylneuraminate + Lactosylceramide <=> CMP + GM3 (R05937, EC 2.4.3.9). Catalysed by lactosylceramide alpha-2,3-sialyltransferase (sialyltransferase 9): ST3GAL5 (138083304).
2. GM3 => GD3. CMP-N-acetylneuraminate + GM3 <=> CMP + GD3 (R05940, EC 2.4.3.8). Catalysed by alpha-N-acetylneuraminate alpha-2,8-sialyltransferase (sialyltransferase 8A): ST8SIA1 (138079194).
3. GD3 => GT3. CMP-N-acetylneuraminate + GD3 <=> CMP + GT3 (R05947, EC 2.4.3.8). Catalysed by alpha-N-acetyl-neuraminate alpha-2,8-sialyltransferase (sialyltransferase 8E): ST8SIA5 (138097599); alpha-N-acetylneuraminate alpha-2,8-sialyltransferase (sialyltransferase 8A): ST8SIA1.

[Further reactions]
- Lactosylceramide => GA2. UDP-N-acetyl-D-galactosamine + Lactosylceramide <=> UDP + GA2 (R05938, EC 2.4.1.92). Catalysed by (N-Acetylneuraminyl)-galactosylglucosylceramide N-acetylgalactosaminyltransferase: B4GALNT1 (138077861).
- GA2 => Asialo-GM1. UDP-D-galactose + GA2 <=> UDP + Asialo-GM1 (R05956, EC 2.4.1.62). Catalysed by ganglioside galactosyltransferase: B3GALT4 (138069517).
- Asialo-GM1 => GM1b. CMP-N-acetylneuraminate + Asialo-GM1 <=> CMP + GM1b (R05957, EC 2.4.3.2). Catalysed by beta-galactoside alpha-2,3-sialyltransferase (sialyltransferase 4A): ST3GAL1 (138088238); beta-galactoside alpha-2,3-sialyltransferase (sialyltransferase 4B): ST3GAL2 (138095883).
- GM1b => GD1c. CMP-N-acetylneuraminate + GM1b <=> CMP + GD1c (R05958). Catalysed by alpha-N-acetyl-neuraminate alpha-2,8-sialyltransferase (sialyltransferase 8E): ST8SIA5.
- GM1b => GD1a. CMP-N-acetylneuraminate + GM1b <=> CMP + GD1a (R05959, EC 2.4.3.7). Catalysed by N-acetylgalactosaminide alpha-2,6-sialyltransferase (sialyltransferase 7C): ST6GALNAC3 (138073816); N-acetylgalactosaminide alpha-2,6-sialyltransferase (sialyltransferase 7D): ST6GALNAC4 (138083278); N-acetylgalactosaminide alpha-2,6-sialyltransferase (sialyltransferase 7E): ST6GALNAC5 (138074438); N-acetylgalactosaminide alpha-2,6-sialyltransferase (sialyltransferase 7F): ST6GALNAC6 (138079362).
- GM3 => GM2. UDP-N-acetyl-D-galactosamine + GM3 <=> UDP + GM2 (R05939, EC 2.4.1.92). Catalysed by (N-Acetylneuraminyl)-galactosylglucosylceramide N-acetylgalactosaminyltransferase: B4GALNT1.
- GM2 => GM1. UDP-D-galactose + GM2 <=> UDP + GM1 (R05941, EC 2.4.1.62). Catalysed by ganglioside galactosyltransferase: B3GALT4.
- GM1 => GD1a. CMP-N-acetylneuraminate + GM1 <=> CMP + GD1a (R05942, EC 2.4.3.2). Catalysed by beta-galactoside alpha-2,3-sialyltransferase (sialyltransferase 4A): ST3GAL1; beta-galactoside alpha-2,3-sialyltransferase (sialyltransferase 4B): ST3GAL2.
- GD1a => GT1a. CMP-N-acetylneuraminate + GD1a <=> CMP + GT1a (R05943, EC 2.4.3.-). Catalysed by alpha-N-acetyl-neuraminate alpha-2,8-sialyltransferase (sialyltransferase 8E): ST8SIA5.
- GD1a => GT1aalpha. CMP-N-acetylneuraminate + GD1a <=> CMP + GT1aalpha (R05945). Catalysed by N-acetylgalactosaminide alpha-2,6-sialyltransferase (sialyltransferase 7F): ST6GALNAC6.
- GM1 => GM2. GM1 + H2O <=> GM2 + D-Galactose (R06010, EC 3.2.1.23). Catalysed by beta-galactosidase: GLB1 (138087040).
- GM2 => GM3. GM2 + H2O <=> GM3 + N-Acetyl-D-galactosamine (R06004, EC 3.2.1.52). Catalysed by hexosaminidase: HEXA (138072688), HEXB (138094349), 138094387.
- GD3 => GD2. UDP-N-acetyl-D-galactosamine + GD3 <=> UDP + GD2 (R05946, EC 2.4.1.92). Catalysed by (N-Acetylneuraminyl)-galactosylglucosylceramide N-acetylgalactosaminyltransferase: B4GALNT1.
- GD2 => GD1b. UDP-D-galactose + GD2 <=> UDP + GD1b (R05948, EC 2.4.1.62). Catalysed by ganglioside galactosyltransferase: B3GALT4.
- GD1b => GT1b. CMP-N-acetylneuraminate + GD1b <=> CMP + GT1b (R05949, EC 2.4.3.2). Catalysed by beta-galactoside alpha-2,3-sialyltransferase (sialyltransferase 4A): ST3GAL1; beta-galactoside alpha-2,3-sialyltransferase (sialyltransferase 4B): ST3GAL2.
- GT1b => GQ1b. CMP-N-acetylneuraminate + GT1b <=> CMP + GQ1b (R05950, EC 2.4.99.-). Catalysed by alpha-N-acetyl-neuraminate alpha-2,8-sialyltransferase (sialyltransferase 8E): ST8SIA5.
- GT1b => GQ1balpha. CMP-N-acetylneuraminate + GT1b <=> CMP + GQ1balpha (R05951). Catalysed by N-acetylgalactosaminide alpha-2,6-sialyltransferase (sialyltransferase 7F): ST6GALNAC6.
- GT3 => GT2. UDP-N-acetyl-D-galactosamine + GT3 <=> UDP + GT2 (R05952, EC 2.4.1.92). Catalysed by (N-Acetylneuraminyl)-galactosylglucosylceramide N-acetylgalactosaminyltransferase: B4GALNT1.
- GT2 => GT1c. UDP-D-galactose + GT2 <=> UDP + GT1c (R05953, EC 2.4.1.62). Catalysed by ganglioside galactosyltransferase: B3GALT4.

[Other genes on the map]
- SLC33A1 (138073992): MFS transporter, PAT family, solute carrier family 33 (acetyl-CoA transportor), member 1 [K03372; EC 2.3.1.-]

This pathway is Glycosphingolipid biosynthesis - ganglio series - Capricornis sumatraensis (Sumatran serow).
KEGG pathway csum00604
Class: Metabolism > Glycan biosynthesis and metabolism

[Modules complete in this genome]
- Glycosphingolipid biosynthesis, ganglio series, LacCer => GT3 (M00069)
